Organism: Inhella inkyongensis IMCC1713, genome GCF_005952805.1 (Betaproteobacteria); 7 of 8 orthologous groups of one pathway present.

- UbiE, Ubiquinone/menaquinone biosynthesis C-methylase UbiE/MenG (COG2226): FF090_RS04205 (WP_175423513.1, 258 aa), FF090_RS04770 (WP_138855636.1, 206 aa), FF090_RS05820 (WP_138855835.1, 238 aa), FF090_RS05900 (WP_138855851.1, 235 aa), FF090_RS06460 (WP_138855952.1, 243 aa), FF090_RS07635 (WP_138856153.1, 248 aa), FF090_RS08025 (WP_138856228.1, 242 aa), FF090_RS09420 (WP_138856481.1, 203 aa), FF090_RS10335 (WP_138856650.1, 231 aa), FF090_RS12375 (WP_138857014.1, 252 aa), FF090_RS13335 (WP_138857189.1, 241 aa), FF090_RS17050 (WP_138857866.1, 188 aa), FF090_RS17580 (WP_138857969.1, 266 aa)
- CypX, Cytochrome P450 (COG2124; EC 1.14.14.46): FF090_RS04310 (WP_246071506.1, 451 aa)
  a C2-C8-saturated long-chain fatty acyl-[ACP] + 2 reduced [flavodoxin] + 3 O2 = 6-carboxyhexanoyl-[ACP] + a fatty aldehyde + 2 oxidized [flavodoxin] + 3 H2O + 3 H(+)
- BioF, 7-keto-8-aminopelargonate synthetase (COG0156; EC 2.3.1.47): FF090_RS10065 (WP_138856597.1, 402 aa), FF090_RS16230 (WP_138858426.1, 396 aa)
  6-carboxyhexanoyl-[ACP] + L-alanine + H(+) = (8S)-8-amino-7-oxononanoate + holo-[ACP] + CO2
- BioA, Adenosylmethionine-8-amino-7-oxononanoate aminotransferase (COG0161; EC 2.6.1.62): FF090_RS16235 (WP_138857716.1, 429 aa), FF090_RS16425 (WP_138857752.1, 451 aa)
  (8S)-8-amino-7-oxononanoate + S-adenosyl-L-methionine = S-adenosyl-4-methylsulfanyl-2-oxobutanoate + (7R,8S)-7,8-diammoniononanoate
- BioD, Dethiobiotin synthetase (COG0132; EC 6.3.3.3): FF090_RS16220 (WP_138857714.1, 234 aa)
  (7R,8S)-7,8-diammoniononanoate + CO2 + ATP = (4R,5S)-dethiobiotin + ADP + phosphate + 3 H(+)
- BioB, Biotin synthase (COG0502; EC 2.8.1.6): FF090_RS16215 (WP_138857713.1, 348 aa)
  (4R,5S)-dethiobiotin + (sulfur carrier)-SH + 2 reduced [2Fe-2S]-[ferredoxin] + 2 S-adenosyl-L-methionine = (sulfur carrier)-H + biotin + 2 5'-deoxyadenosine + 2 L-methionine + 2 oxidized [2Fe-2S]-[ferredoxin]
- BirA2, Biotin-protein ligase (COG0340; EC 6.3.4.15): FF090_RS17465 (WP_138857946.1, 259 aa)
  biotin + L-lysyl-[protein] + ATP = N(6)-biotinyl-L-lysyl-[protein] + AMP + diphosphate + H(+)
Not found in this genome: BioW (COG1424)

Pathway or system: Biotin biosynthesis.
